One subsystem of 293424.3 (emmamglass/bacterialvaginosis_interactions), a genome-scale metabolic model of uncultured Gardnerella sp.: 3 reactions and 2 genes.
The model file names no subsystems; reactions are grouped by the subsystem or pathway that their identifiers have in BiGG, VMH, KEGG or MetaCyc, so a group may be only a fragment of its pathway.
Gene identifiers with a prefix, such as gva:HMPREF0424_0623, appear to be sequence matches in KEGG and can belong to other species.

1. Acetate Kinase (Ec:2.7.2.1), EC 2.7.2.15
   Acetate + ATP <=> Acetylphosphate + ADP  (cytosol)
   Genes: gva:HMPREF0424_0623

2. Acetyl-Coa:Phosphate Acetyltransferase, EC 2.3.1.8
   Phosphate + Acetyl-CoA <=> CoA + Acetylphosphate  (cytosol)
   Genes: gva:HMPREF0424_0624

3. Cysteamine:oxygen oxidoreductase, EC 1.13.11.19
   Cysteamine + O2 <=> H+ + Hypotaurine  (cytosol)

Genes: gva:HMPREF0424_0623, gva:HMPREF0424_0624

Subsystem: Taurine and hypotaurine metabolism